KDO(2)-lipid A biosynthesis in Azonexus fungiphilus

Class: Glycolipid biosynthesis. Proteins placed by automatic annotation (unreviewed entries).

Other members. Genes: acpP (DFR40_0655, A0A495WGU8)
